Selenocompound metabolism - Enterobacter huaxiensis
KEGG pathway ehu00450
Organism: Enterobacter huaxiensis (Prokaryotes > Bacteria > Enterobacteria > Enterobacter)
Projected from a reference pathway through KEGG orthologs, so not all of it need apply to this organism.
Class: Metabolism > Metabolism of other amino acids

Reactions
  L-Selenocysteine => L-Alanine + Hydrogen selenide. L-Selenocysteine + Reduced acceptor <=> Hydrogen selenide + L-Alanine + Acceptor (R03599, EC 4.4.1.16). Catalysed by cysteine desulfurase / selenocysteine lyase: sufS (D5067_0013370).
  Hydrogen selenide => Selenophosphoric acid. ATP + Hydrogen selenide + H2O <=> AMP + Selenophosphoric acid + Orthophosphate (R03595, EC 2.7.9.3). Catalysed by selenide, water dikinase: selD (D5067_0013785).
  L-Seryl-tRNA(Sec) + Selenophosphoric acid => L-Selenocysteinyl-tRNA(Sec). L-Seryl-tRNA(Sec) + Selenophosphoric acid <=> L-Selenocysteinyl-tRNA(Sec) + Orthophosphate (R08219, EC 2.9.1.1). Catalysed by L-seryl-tRNA(Ser) seleniumtransferase: D5067_0020615, D5067_0022425.
  Selenate => Adenylyl selenate. ATP + Selenate <=> Diphosphate + Adenylyl selenate (R04929, EC 2.7.7.4). Catalysed by sulfate adenylyltransferase subunit 1: cysN (D5067_0004835); sulfate adenylyltransferase subunit 2: cysD (D5067_0004830).
  Se-Methyl-L-selenocysteine => Methaneselenol. Se-Methyl-L-selenocysteine + H2O <=> Pyruvate + Ammonia + Methaneselenol (R09366, EC 4.4.1.1). Catalysed by cystathionine gamma-lyase: D5067_0013345.
  L-Selenocysteine => L-Selenocystathionine. O-Phosphorylhomoserine + L-Selenocysteine <=> L-Selenocystathionine + Orthophosphate (R04944, EC 2.5.1.48). Catalysed by cystathionine gamma-synthase: metB (D5067_0022760).
  L-Selenocystathionine => Selenohomocysteine. L-Selenocystathionine + H2O <=> Selenohomocysteine + Ammonia + Pyruvate (R04941, EC 4.4.1.13). Catalysed by cysteine-S-conjugate beta-lyase: metC (D5067_0003630); cysteine-S-conjugate beta-lyase: D5067_0002925, D5067_0013030.
  Selenohomocysteine => L-Selenomethionine. Selenohomocysteine + 5-Methyltetrahydropteroyltri-L-glutamate <=> L-Selenomethionine + Tetrahydropteroyltri-L-glutamate (R09365, EC 2.1.1.13, 2.1.1.14). Catalysed by 5-methyltetrahydrofolate--homocysteine methyltransferase: metH (D5067_0021955); 5-methyltetrahydropteroyltriglutamate--homocysteine methyltransferase: metE (D5067_0000990), D5067_0012240.
  L-Selenomethionine => Methaneselenol. L-Selenomethionine + H2O <=> Methaneselenol + Ammonia + 2-Oxobutanoate (R04770, EC 4.4.1.1). Catalysed by cystathionine gamma-lyase: D5067_0013345.
  L-Selenomethionine => Selenomethionyl-tRNA(Met). ATP + L-Selenomethionine + tRNA(Met) <=> AMP + Diphosphate + Selenomethionyl-tRNA(Met) (R04773, EC 6.1.1.10). Catalysed by methionyl-tRNA synthetase: metG (D5067_0007855).
  L-Selenocysteine => L-Selenocystathionine. O-Succinyl-L-homoserine + L-Selenocysteine <=> L-Selenocystathionine + Succinate (R04946, EC 2.5.1.48). Catalysed by cystathionine gamma-synthase: metB.
  Selenate => Selenite. Selenite + H2O + Ferricytochrome c <=> Selenate + Ferrocytochrome c (R07229, EC 1.97.1.9). Catalysed by Tat-targeted selenate reductase subunit YnfE: D5067_0012590.
  Selenite => Hydrogen selenide. Hydrogen selenide + 3 NADP+ + 3 H2O <=> Selenite + 3 NADPH + 5 H+ (R03596, EC 1.8.1.9). Catalysed by thioredoxin reductase (NADPH): trxB (D5067_0015285).
  Methylselenic acid => Methaneselenol. 2 NADPH + 2 H+ + Methylselenic acid <=> 2 NADP+ + 2 H2O + Methaneselenol (R09372, EC 1.8.1.9). Catalysed by thioredoxin reductase (NADPH): trxB.
